Protein translocation > chloroplast > thylakoid membrane SRP insertion system > SRP43-SRP54 transit complex
Cucumis sativus L., MapMan bin assignment (PLAZA 5.0)

Identifier: 23.1.7.3
Parent bin: Protein translocation > chloroplast > thylakoid membrane SRP insertion system
Child terms with annotated genes: Protein translocation > chloroplast > thylakoid membrane SRP insertion system > SRP43-SRP54 transit complex > component cpSRP43 (1); Protein translocation > chloroplast > thylakoid membrane SRP insertion system > SRP43-SRP54 transit complex > component cpSRP54 (1)

Protein translocation > chloroplast > thylakoid membrane SRP insertion system > SRP43-SRP54 transit complex > component cpSRP43 (1):
CsaV3_7G001450

Protein translocation > chloroplast > thylakoid membrane SRP insertion system > SRP43-SRP54 transit complex > component cpSRP54 (1):
- CsaV3_6G040720
